Galactose metabolism in Antarcticibacterium arcticum

Class: Carbohydrate metabolism. Proteins placed by automatic annotation (unreviewed entries).

Member: UDP-glucose--hexose-1-phosphate uridylyltransferase (EC 2.7.7.12). Genes: FK178_01235 (A0A5B8YJ58)
  alpha-D-galactose 1-phosphate + UDP-alpha-D-glucose = alpha-D-glucose 1-phosphate + UDP-alpha-D-galactose [RHEA:13989]
Member: UDP-glucose 4-epimerase (EC 5.1.3.2). Genes: galE (FK178_04650, A0A5B8YHH8)
  UDP-alpha-D-glucose = UDP-alpha-D-galactose [RHEA:22168]
